Organism: Arachis duranensis
Source: PlantRegMap
Method: promoter motif matches that lie in conserved elements or pass the FunTFBS conservation filter

Targets with a functional binding site (FunTFBS) (38):
Aradu.BAV28, Aradu.J1YHP, Aradu.5Q6G4, Aradu.F06CG, Aradu.SA2NE, Aradu.QUJ7R, Aradu.1V1PL, Aradu.XN88F, Aradu.9A5U9, Aradu.YMY3D, Aradu.XIE30, Aradu.U838H, Aradu.KR1YF, Aradu.ML7MC, Aradu.GF1M7, Aradu.L13D3, Aradu.LD7BF, Aradu.S0K8G, Aradu.0AS12, Aradu.20FA1, Aradu.4S1PR, Aradu.QKN26, Aradu.AFN1F, Aradu.N8WG9, Aradu.4M6CF,
Aradu.NL01W, Aradu.B1CQK, Aradu.X70GU, Aradu.B01FN, Aradu.XE4AP, Aradu.SV33Z, Aradu.I8CUJ, Aradu.VJ0DE, Aradu.ACG3Y, Aradu.W8L28, Aradu.J1VPN, Aradu.N7IXY, Aradu.7F2I3

Targets with a motif in a conserved element (95):
Aradu.040F3, Aradu.058P4, Aradu.07WE5, Aradu.10YCG, Aradu.11KMG, Aradu.17DUP, Aradu.1F75T, Aradu.1GZ32, Aradu.1J1TJ, Aradu.1R01P, Aradu.2194I, Aradu.21NS7, Aradu.315HW, Aradu.38UQY, Aradu.3DA1Q, Aradu.458VC, Aradu.4K13K, Aradu.52LGA, Aradu.57IAM, Aradu.59N99, Aradu.5FG59, Aradu.5RZ6C, Aradu.5Z56U, Aradu.6011J, Aradu.60TXP,
Aradu.6G002, Aradu.6T7PL, Aradu.73JAV, Aradu.84F1A, Aradu.8B2M9, Aradu.8X6B9, Aradu.94X53, Aradu.989RR, Aradu.98SCD, Aradu.9G4XA, Aradu.9IB3C, Aradu.9TG4T, Aradu.B0A4N, Aradu.B11ZS, Aradu.B6367, Aradu.DP34A, Aradu.ECQ2V, Aradu.EIL53, Aradu.EN5VX, Aradu.F52BW, Aradu.GFR4D, Aradu.GTY35, Aradu.GY2KP, Aradu.H95NZ, Aradu.HA492,
Aradu.HZ14S, Aradu.I0AJZ, Aradu.ISN1L, Aradu.J4U39, Aradu.JIY90, Aradu.JL4FG, Aradu.KI06N, Aradu.LFN02, Aradu.LM0V3, Aradu.LP0MC, Aradu.LQ6UQ, Aradu.M0E3H, Aradu.MG98U, Aradu.MJ6W7, Aradu.MS406, Aradu.NG5IQ, Aradu.NZ3D5, Aradu.PM5NX, Aradu.Q1RX9, Aradu.Q360E, Aradu.QB0HM, Aradu.R25G5, Aradu.R47ZE, Aradu.RS6VM, Aradu.SL6TQ,
Aradu.T3D4F, Aradu.T3IMA, Aradu.T8X2H, Aradu.U4Z04, Aradu.U974Q, Aradu.U9SCT, Aradu.USI0I, Aradu.V2X4P, Aradu.VK4A9, Aradu.W8DHG, Aradu.W8K8D, Aradu.WDS9Z, Aradu.X1TYZ, Aradu.X2T4X, Aradu.X4JYD, Aradu.X91C4, Aradu.XL6GH, Aradu.Y289G, Aradu.Y8XMT, Aradu.ZM0JI

Regulon: Aradu.EI58K targets
